NADH dehydrogenase in Chitinophaga agri H33E-04

Genome GCF_010093065.1 (Bacteroidota); 14 of 15 orthologous groups present.

- NuoB, NADH:ubiquinone oxidoreductase 20 kD subunit (chain B) or related Fe-S oxidoreductase (COG0377; EC 7.1.1.2): GWR21_RS04420 (WP_162330573.1, 212 aa), GWR21_RS14420 (WP_162332427.1, 187 aa)
  a ubiquinone + NADH + 5 H(+)(in) = a ubiquinol + NAD(+) + 4 H(+)(out)
- NuoD, NADH:ubiquinone oxidoreductase 49 kD subunit (chain D) (COG0649; EC 7.1.1.2): GWR21_RS04425 (WP_162330574.1, 580 aa), GWR21_RS14410 (WP_162332425.1, 404 aa)
  a ubiquinone + NADH + 5 H(+)(in) = a ubiquinol + NAD(+) + 4 H(+)(out)
- NuoK, NADH:ubiquinone oxidoreductase subunit 11 or 4L (chain K) (COG0713; EC 7.1.1.2): GWR21_RS04460 (WP_162330581.1, 102 aa), GWR21_RS14375 (WP_162332419.1, 105 aa)
  a ubiquinone + NADH + 5 H(+)(in) = a ubiquinol + NAD(+) + 4 H(+)(out)
- NuoA, NADH:ubiquinone oxidoreductase subunit 3 (chain A) (COG0838; EC 7.1.1.2): GWR21_RS04415 (WP_162330572.1, 148 aa), GWR21_RS14425 (WP_162332428.1, 130 aa)
  a ubiquinone + NADH + 5 H(+)(in) = a ubiquinol + NAD(+) + 4 H(+)(out)
- NuoJ, NADH:ubiquinone oxidoreductase subunit 6 (chain J) (COG0839; EC 7.1.1.2): GWR21_RS04455 (WP_162330580.1, 172 aa), GWR21_RS14380 (WP_162332420.1, 165 aa)
  a ubiquinone + NADH + 5 H(+)(in) = a ubiquinol + NAD(+) + 4 H(+)(out)
- NuoC, NADH:ubiquinone oxidoreductase 27 kD subunit (chain C) (COG0852; EC 7.1.1.2): GWR21_RS04425 (WP_162330574.1, 580 aa), GWR21_RS14415 (WP_162332426.1, 173 aa)
  a ubiquinone + NADH + 5 H(+)(in) = a ubiquinol + NAD(+) + 4 H(+)(out)
- NuoH, NADH:ubiquinone oxidoreductase subunit 1 (chain H) (COG1005; EC 7.1.1.2): GWR21_RS04445 (WP_162330578.1, 318 aa), GWR21_RS14390 (WP_202929089.1, 346 aa)
  a ubiquinone + NADH + 5 H(+)(in) = a ubiquinol + NAD(+) + 4 H(+)(out)
- NuoN, NADH:ubiquinone oxidoreductase subunit 2 (chain N) (COG1007; EC 7.1.1.2): GWR21_RS04475 (WP_162330584.1, 479 aa), GWR21_RS14360 (WP_162332416.1, 457 aa)
  a ubiquinone + NADH + 5 H(+)(in) = a ubiquinol + NAD(+) + 4 H(+)(out)
- NuoM, NADH:ubiquinone oxidoreductase subunit 4 (chain M) (COG1008; EC 7.1.1.2): GWR21_RS04470 (WP_238430182.1, 485 aa), GWR21_RS14365 (WP_162332417.1, 480 aa)
  a ubiquinone + NADH + 5 H(+)(in) = a ubiquinol + NAD(+) + 4 H(+)(out)
- NuoL, Membrane H+-translocase/NADH:ubiquinone oxidoreductase subunit 5 (chain L)/Multisubunit Na+/H+ antiporter, MnhA subunit (COG1009; EC 7.1.1.2): GWR21_RS04465 (WP_162330582.1, 618 aa), GWR21_RS14370 (WP_162332418.1, 634 aa)
  a ubiquinone + NADH + 5 H(+)(in) = a ubiquinol + NAD(+) + 4 H(+)(out)
- NuoG, NADH dehydrogenase/NADH:ubiquinone oxidoreductase 75 kD subunit (chain G) (COG1034; EC 7.1.1.2): GWR21_RS04440 (WP_162330577.1, 898 aa), GWR21_RS14395 (WP_162332422.1, 363 aa)
  a ubiquinone + NADH + 5 H(+)(in) = a ubiquinol + NAD(+) + 4 H(+)(out)
- NuoI, Formate hydrogenlyase subunit 6/NADH:ubiquinone oxidoreductase 23 kD subunit (chain I) (COG1143; EC 7.1.1.2): GWR21_RS04450 (WP_162330579.1, 171 aa), GWR21_RS14385 (WP_162332421.1, 169 aa)
  a ubiquinone + NADH + 5 H(+)(in) = a ubiquinol + NAD(+) + 4 H(+)(out)
- NuoF, NADH:ubiquinone oxidoreductase, NADH-binding 51 kD subunit (chain F) (COG1894; EC 7.1.1.2): GWR21_RS04435 (WP_162330576.1, 424 aa), GWR21_RS14400 (WP_162332423.1, 454 aa)
  a ubiquinone + NADH + 5 H(+)(in) = a ubiquinol + NAD(+) + 4 H(+)(out)
- NuoE, NADH:ubiquinone oxidoreductase 24 kD subunit (chain E) (COG1905; EC 7.1.1.2): GWR21_RS04430 (WP_162330575.1, 154 aa), GWR21_RS14405 (WP_162332424.1, 161 aa)
  a ubiquinone + NADH + 5 H(+)(in) = a ubiquinol + NAD(+) + 4 H(+)(out)
Not found in this genome: NDUFA12 (COG3761)
